Acarbose and validamycin biosynthesis - Acidovorax carolinensis NA2
KEGG pathway acid00525
Organism: Acidovorax carolinensis NA2 (Prokaryotes > Bacteria > Betaproteobacteria > Acidovorax)
Genes are placed on KEGG's reference pathway by orthology. The organism may not use every step.
Class: Metabolism > Biosynthesis of other secondary metabolites

[Reactions]
* D-Glucose 1-phosphate => dTDP-glucose. dTTP + D-Glucose 1-phosphate <=> Diphosphate + dTDP-glucose (R02328, EC 2.7.7.24). Catalysed by glucose-1-phosphate thymidylyltransferase: CBP33_02595.
* dTDP-glucose => dTDP-4-oxo-6-deoxy-D-glucose. dTDP-glucose <=> dTDP-4-oxo-6-deoxy-D-glucose + H2O (R06513, EC 4.2.1.46). Catalysed by dTDP-glucose 4,6-dehydratase: CBP33_02575.
